Organism: Parageobacillus thermantarcticus. Proteins placed by automatic annotation (unreviewed entries).

Sub-pathway: S-adenosylmethioninamine from S-adenosyl-L-methionine
Step 1 of 1: adenosylmethionine decarboxylase (EC 4.1.1.50). Genes: speH (SAMN05192569_1001290, A0A1I0SIA6)
  S-adenosyl-L-methionine + H(+) = S-adenosyl 3-(methylsulfanyl)propylamine + CO2 [RHEA:15981]

Pathway: S-adenosylmethioninamine biosynthesis (amine and polyamine biosynthesis) in Parageobacillus thermantarcticus.
